Photosynthesis > calvin cycle > sedoheptulose-1,7-bisphosphatase
Chenopodium quinoa, MapMan bin assignment (MapMan store resource 546)

Identifier: 1.2.8
Parent bin: Photosynthesis > calvin cycle

Genes assigned to this bin (2):
- aur62012202-ra
- aur62022835-ra
